MapMan bin: External stimuli response > temperature > heat response
Species: Vaccinium macrocarpon
Database: MapMan bin assignment (PLAZA 5.0)
Identifier: 26.4.2
Parent bin: External stimuli response > temperature
Child terms with annotated genes: External stimuli response > temperature > heat response > transcriptional regulator (HsfA1) (2); External stimuli response > temperature > heat response > monogalactosyldiacylglycerol lipase (HIL1) (1); External stimuli response > temperature > heat response > cytosolic chaperone (Hsp101) (1); External stimuli response > temperature > heat response > organellar chaperone (Clp-p/Clp-m) (2)

External stimuli response > temperature > heat response > transcriptional regulator (HsfA1) (2):
vmacro00307 vmacro22181

External stimuli response > temperature > heat response > monogalactosyldiacylglycerol lipase (HIL1) (1):
- vmacro00526

External stimuli response > temperature > heat response > cytosolic chaperone (Hsp101) (1):
- vmacro17599

External stimuli response > temperature > heat response > organellar chaperone (Clp-p/Clp-m) (2):
vmacro05661, vmacro05133
